Acetyl-CoA biosynthesis in Streptosporangium canum

Class: Metabolic intermediate biosynthesis. Proteins placed by automatic annotation (unreviewed entries).

Sub-pathway: acetyl-CoA from acetate
Step 1 of 2: acetate kinase (EC 2.7.2.1). Genes: ackA (SAMN05216275_124106, A0A1I3ZB31), ackA (SAMN05216275_126106, A0A1I3ZZ83)
  acetate + ATP = acetyl phosphate + ADP [RHEA:11352]
Step 2 of 2: phosphate acetyltransferase (EC 2.3.1.8). Genes: SAMN05216275_126105 (A0A1I3ZZH2)
  acetyl-CoA + phosphate = acetyl phosphate + CoA [RHEA:19521]
